Glycerolipid metabolism in Pseudomonas faucium
Subsystem of 2740518.4 (emmamglass/ProbioticsAndWomensHealth), a genome-scale metabolic model of Pseudomonas faucium. It holds 9 reactions and 24 genes.
The model file names no subsystems; reactions are grouped by the subsystem or pathway that their identifiers have in BiGG, VMH, KEGG or MetaCyc, so a group may be only a fragment of its pathway.
Gene identifiers with a prefix, such as acta:C1701_01415, appear to be sequence matches in KEGG and can belong to other species.

1. Triacylglycerol acylhydrolase, EC 3.1.1.3
   Triglyceride + H2O <=> 1,2-Diacyl-sn-glycerol + Fatty acid + H+  (cytosol)
   Genes: acta:C1701_01415 or sdv:BN159_7338 or ppun:PP4_49240 or sen:SACE_0083

2. D-Glyceraldehyde:Nad+ Oxidoreductase, EC 1.2.1.3
   D-Glyceraldehyde + H2O + NAD => NADH + 2 H+ + Glycerate  (cytosol)
   Genes: ppu:PP_5258 or palk:PSAKL28_23970 or bxe:Bxe_A0172 or care:LT85_0521 or cnc:CNE_BB1p05400 or rfr:Rfer_1025

3. Diacylglycerol Acylhydrolase, EC 3.1.1.3, 3.1.1.79
   1,2-Diacyl-sn-glycerol + H2O <=> Glyceride + Carboxylic acid + H+  (cytosol)
   Genes: acta:C1701_01415 or sdv:BN159_7338 or ppun:PP4_49240 or sen:SACE_0083

4. Monoacylglycerol Acylhydrolase, EC 3.1.1.23, 3.1.1.79
   H2O + Glyceride <=> Glycerol + Carboxylic acid + H+  (cytosol)
   Genes: btz:BTL_1342 or pcj:CUJ87_12785 or hau:Haur_2956

5. ATP:glycerol 3-phosphotransferase, EC 2.7.1.30
   ATP + Glycerol <=> ADP + H+ + Glycerol-3-phosphate  (cytosol)
   Genes: ppg:PputGB1_4337

6. Phosphatidylglycerol:Membrane-Derived-Oligosaccharide-D-Glucose Glycerophosphotransferase, EC 2.7.8.20
   Phosphatidylglycerol + Diglucosyl-diacylglycerol <=> Glycerophosphoglycoglycerolipid + 1,2-Diacyl-sn-glycerol  (cytosol)
   Genes: paea:R70723_26830 or ctet:BN906_02139 or phc:BBI08_16405

7. ATP:1,2-diacylglycerol 3-phosphotransferase, EC 2.7.1.107
   ATP + 1,2-Diacyl-sn-glycerol <=> 1,2-diacyl-sn-glycerol 3-phosphate + ADP + H+  (cytosol)
   Genes: apr:Apre_0330 or bcn:Bcen_1660 or ppu:PP_1636 or rbs:RHODOSMS8_01807 or abac:LuPra_03980

8. UDPglucose:1,2-diacylglycerol 3-D-glucosyltransferase, EC 2.4.1.157, 2.4.1.336
   UDP-glucose + 1,2-Diacyl-sn-glycerol <=> Glcbeta1->3acyl2Gro + UDP  (cytosol)
   Genes: ccx:COCOR_08038 or mko:MKLM6_1824

9. Diglucosyl diacylglycerol synthase, EC 2.4.1.-, 2.4.1.315
   UDP-glucose + Glcbeta1->3acyl2Gro <=> Diglucosyl-diacylglycerol + UDP  (cytosol)
   Genes: mko:MKLM6_1824

Genes: acta:C1701_01415, sdv:BN159_7338, ppun:PP4_49240, sen:SACE_0083, btz:BTL_1342, pcj:CUJ87_12785, hau:Haur_2956, paea:R70723_26830, ctet:BN906_02139, phc:BBI08_16405, ppg:PputGB1_4337, ppu:PP_5258, palk:PSAKL28_23970, bxe:Bxe_A0172, care:LT85_0521, cnc:CNE_BB1p05400, rfr:Rfer_1025, apr:Apre_0330, bcn:Bcen_1660, ppu:PP_1636, rbs:RHODOSMS8_01807, abac:LuPra_03980, ccx:COCOR_08038, mko:MKLM6_1824